RNA processing > organelle machinery > pre-RNA splicing > mitochondrial RNA splicing > CFM-type splicing factor families
Spirodela polyrhiza, MapMan bin assignment (MapMan store resource 545)

Identifier: 16.6.1.2.20
Parent bin: RNA processing > organelle machinery > pre-RNA splicing > mitochondrial RNA splicing
Child terms with annotated genes: RNA processing > organelle machinery > pre-RNA splicing > mitochondrial RNA splicing > CFM-type splicing factor families > splicing factor (CFM9) (1); RNA processing > organelle machinery > pre-RNA splicing > mitochondrial RNA splicing > CFM-type splicing factor families > splicing factor (CFM6/7) (2)

RNA processing > organelle machinery > pre-RNA splicing > mitochondrial RNA splicing > CFM-type splicing factor families > splicing factor (CFM9) (1):
spipo8g0007300

RNA processing > organelle machinery > pre-RNA splicing > mitochondrial RNA splicing > CFM-type splicing factor families > splicing factor (CFM6/7) (2):
- spipo4g0071100
- spipo12g0024300
